# Solute transport > carrier-mediated transport > BART superfamily

Organism: Solanum tuberosum
Source: MapMan bin assignment (PLAZA 5.0)

Solute transport > carrier-mediated transport > BART superfamily > BASS family (4):
- LOC102579409 (probable sodium/metabolite cotransporter BASS3, chloroplastic)
- LOC102579897 (probable sodium/metabolite cotransporter BASS5, chloroplastic)
- LOC102593673 (probable sodium/metabolite cotransporter BASS1, chloroplastic)
- LOC102605368 (sodium/pyruvate cotransporter BASS2, chloroplastic)

Solute transport > carrier-mediated transport > BART superfamily > AEC family (20):
- LOC102579163 (auxin efflux carrier component 3-like)
- LOC102583064 (auxin efflux carrier component 2)
- LOC102583370 (auxin efflux carrier component 7)
- LOC102585800 (putative auxin efflux carrier component 8)
- LOC102586886 (uncharacterized transporter YBR287W-like)
- LOC102588079 (probable auxin efflux carrier component 1b)
- LOC102589089 (uncharacterized LOC102589089)
- LOC102591513 (auxin efflux carrier component 1-like)
- LOC102596004 (uncharacterized LOC102596004)
- LOC102596833 (probable auxin efflux carrier component 1c)
- LOC102598585 (uncharacterized transporter YBR287W-like)
- LOC102601189 (uncharacterized transporter C5D6.04)
- LOC102601683 (uncharacterized LOC102601683)
- LOC102604622 (putative auxin efflux carrier component 8)
- PGSC0003DMG400001412
- PGSC0003DMG400006744
- PGSC0003DMG400010532
- PGSC0003DMG400013649
- PGSC0003DMG400029398
- PGSC0003DMG400030755

Identifier: 24.2.5
Parent bin: Solute transport > carrier-mediated transport
Child terms with annotated genes: Solute transport > carrier-mediated transport > BART superfamily > BASS family (4); Solute transport > carrier-mediated transport > BART superfamily > AEC family (20)
